Nucleotide metabolism > deoxynucleotides > salvage pathway > nucleoside diphosphate kinase
Allium sativum, MapMan bin assignment (PLAZA 5.0)

Identifier: 6.3.2.4
Parent bin: Nucleotide metabolism > deoxynucleotides > salvage pathway

Genes assigned to this bin (6):
Asa1G02553, Asa3G00638, Asa1G04096, Asa7G01751, Asa0G05245, Asa7G01117
